# protein > degradation > metalloprotease

Organism: Eucalyptus grandis
Source: MapMan bin assignment (MapMan 3, Phytozome 201)

Genes assigned to this bin (40):
EUGRSUZ_A02357, EUGRSUZ_B01688, EUGRSUZ_E00006, EUGRSUZ_E01405, EUGRSUZ_E03516, EUGRSUZ_E04344, EUGRSUZ_K02793, EUGRSUZ_K02794, EUGRSUZ_L00254, EUGRSUZ_L03323, LOC104414623, LOC104415355, LOC104415887, LOC104418581, LOC104419476, LOC104420658, LOC104424703, LOC104426223, LOC104426224, LOC104427815, LOC104432708, LOC104432927, LOC104437903, LOC104438027, LOC104438127,
LOC104438184, LOC104440615, LOC104441668, LOC104441922, LOC104442281, LOC104442338, LOC104444374, LOC104445012, LOC104445029, LOC104453057, LOC104453814, LOC104456151, LOC120285897, XM_030643661.1, XM_030650406.1

Identifier: 29.5.7
Parent bin: protein > degradation
